Organism: Musa acuminata
Source: BananaCyc enzyme list, placed on PMN pathways by enzyme name (computationally predicted pathway/genome database)

Reactions in order:
1. ammonium + L-glutamate + ATP => H+ + L-glutamine + ADP + phosphate (EC 6.3.1.2)
   enzyme: glutamine synthetase, encoded by MA01_G08570, MA01_G15700, MA03_G14890, MA03_G14900, MA03_G21060, MA08_G12780, MA03_G07370, MA03_G08980, MA08_G31320, MA00_G04030, MA00_G04580, MA09_G15060, MA09_G16600

Genes (13): MA01_G08570, MA01_G15700, MA03_G14890, MA03_G14900, MA03_G21060, MA08_G12780, MA03_G07370, MA03_G08980, MA08_G31320, MA00_G04030, MA00_G04580, MA09_G15060, MA09_G16600

This is the pathway L-glutamine biosynthesis I

Identifier: GLNSYN-PWY
Synonyms: L-glutamine - L-glutamate pathway
Pathway class: Ammonia Assimilation; L-glutamine Biosynthesis
Part of: ammonia assimilation cycle I
Linked pathways: L-glutamate -> L-glutamate Biosynthesis
Evidence in the reference record: experimental

Summary (from the reference record of this pathway):
In addition to be a building block for protein synthesis, glutamine, along with glutamate, asparagine, and aspartate are used to transport nitrogen through out the plant, and they represent 70% total free amino acids in Arabidopsis. Nitrogen is first assimilated from the soil into glutamine and glutamate via glutamine synthetase and glutamate synthase, and later into aspartate and asparagine via aspartate aminotransferase and asparagine synthetase. Plants have two types of glutamine synthetase isoenzymes: one located in the cytosol (GS1) and the other in the chloroplast (GS2). The Arabidopsis GS1 is encoded by a small family of five genes, whereas GS2 is encoded by a single gene. GS1 is the major form of glutamine synthetase detected in the root. In leaves, both GS1 and GS2 are abundant. GS1 is induced by sucrose. GS2 is induced by light (indeed phytochrome) and sucrose. The sucrose-inductions of GS1 and GS2 are at both mRNA and enzyme activity levels. In contrast, amino acids (aspartate, asparagine, glutamate and glutamine) were shown to have an antagonistic effect on the sucrose-induction of GS1 and GS2. Thus, the metabolic regulation of GS1 and GS2 in plant is controlled by the relative ratio of carbon versus nitrogen[PMID 10482686].
